# Tyrosine metabolism - Actinomadura welshii
KEGG pathway aws00350
Organism: Actinomadura welshii (Prokaryotes > Bacteria > Actinomycetota > Actinomadura)
Genes are placed on KEGG's reference pathway by orthology. The organism may not use every step.
Class: Metabolism > Amino acid metabolism

Tyrosine degradation, tyrosine => homogentisate (module M00044, partly present):
1. L-Tyrosine <=> 3-(4-Hydroxyphenyl)pyruvate. L-Tyrosine + 2-Oxoglutarate <=> 3-(4-Hydroxyphenyl)pyruvate + L-Glutamate (R00734, EC 2.6.1.1, 2.6.1.9). Catalysed by aspartate aminotransferase: ACN3XK_27570, ACN3XK_27975, ACN3XK_57725, ACN3XK_58345; histidinol-phosphate aminotransferase: hisC (ACN3XK_01895), hisC (ACN3XK_02195), cobC (ACN3XK_16120), cobC (ACN3XK_16680), ACN3XK_38410, ACN3XK_40160, hisC (ACN3XK_66215).
2. 3-(4-Hydroxyphenyl)pyruvate => Homogentisate. 3-(4-Hydroxyphenyl)pyruvate + Oxygen <=> Homogentisate + CO2 (R02521, EC 1.13.11.27). Catalysed by 4-hydroxyphenylpyruvate dioxygenase: hppD (ACN3XK_11845), hppD (ACN3XK_12900).
3. Homogentisate => 4-Maleylacetoacetate. Homogentisate + Oxygen <=> 4-Maleylacetoacetate (R02519, EC 1.13.11.5). Catalysed by homogentisate 1,2-dioxygenase: ACN3XK_04290, ACN3XK_04355.
4. 4-Maleylacetoacetate => 4-Fumarylacetoacetate. Reaction R03181. No gene is listed for this step.
5. 4-Fumarylacetoacetate => Acetoacetate + Fumarate. Acetoacetate + Fumarate <=> 4-Fumarylacetoacetate + H2O (R01364, EC 3.7.1.2). Catalysed by fumarylacetoacetase: fahA (ACN3XK_04280), fahA (ACN3XK_04345), fahA (ACN3XK_08760), fahA (ACN3XK_09175).

Further reactions:
- 3,4-Dihydroxy-L-phenylalanine => Dopamine. 3,4-Dihydroxy-L-phenylalanine <=> Dopamine + CO2 (R02080, EC 4.1.1.28). Catalysed by aromatic-L-amino-acid/L-tryptophan decarboxylase: ACN3XK_05485.
- 3,4-Dihydroxyphenylacetaldehyde => 3,4-Dihydroxyphenylacetate. 3,4-Dihydroxyphenylacetaldehyde + NAD+ + H2O <=> 3,4-Dihydroxyphenylacetate + NADH + H+ (R03300, EC 1.2.1.39). Catalysed by phenylacetaldehyde dehydrogenase: ACN3XK_58130.
- L-Tyrosine => Tyramine. L-Tyrosine <=> Tyramine + CO2 (R00736, EC 4.1.1.28). Catalysed by aromatic-L-amino-acid/L-tryptophan decarboxylase: ACN3XK_05485.
- Tyramine => 4-Hydroxyphenylacetaldehyde. Tyramine + H2O + Oxygen <=> 4-Hydroxyphenylacetaldehyde + Ammonia + Hydrogen peroxide (R02382, EC 1.4.3.4). Catalysed by monoamine oxidase: ACN3XK_01785, ACN3XK_38630, ACN3XK_40385.
- 4-Hydroxyphenylacetaldehyde <=> 4-Hydroxyphenylacetate. 4-Hydroxyphenylacetaldehyde + NAD+ + H2O <=> 4-Hydroxyphenylacetate + NADH + H+ (R02695, EC 1.2.1.39). Catalysed by phenylacetaldehyde dehydrogenase: ACN3XK_58130.
- 2,5-Dihydroxybenzoate => Maleylpyruvate. 2,5-Dihydroxybenzoate + Oxygen <=> Maleylpyruvate (R02656, EC 1.13.11.4). Catalysed by gentisate 1,2-dioxygenase: ACN3XK_71835.
- Maleylpyruvate <=> 3-Fumarylpyruvate (R03868, EC 5.2.1.4). Catalysed by maleylpyruvate isomerase: ACN3XK_32705, ACN3XK_33885, ACN3XK_71845.
- 3-Fumarylpyruvate => Pyruvate + Fumarate. 3-Fumarylpyruvate + H2O <=> Fumarate + Pyruvate (R01085, EC 3.7.1.5). Catalysed by acylpyruvate hydrolase: ACN3XK_71840.
- 4-Hydroxyphenylacetaldehyde => 4-Hydroxyphenylethanol. 4-Hydroxyphenylethanol + NAD+ <=> 4-Hydroxyphenylacetaldehyde + NADH + H+ (R04304, EC 1.1.1.90). Catalysed by aryl-alcohol dehydrogenase: ACN3XK_61035, ACN3XK_61190, ACN3XK_61905, ACN3XK_62365, ACN3XK_72635.
- L-Tyrosine => 3,4-Dihydroxy-L-phenylalanine. L-Tyrosine + Hydrogen peroxide <=> 3,4-Dihydroxy-L-phenylalanine + H2O (R12611, EC 1.11.2.6). Catalysed by L-tyrosine peroxygenase: ACN3XK_72000.
- 2,4-Dihydroxyhept-2-enedioate => Succinate semialdehyde. Succinate semialdehyde + Pyruvate <=> 2,4-Dihydroxyhept-2-enedioate (R01647, EC 4.1.2.52). Catalysed by 4-hydroxy-2-oxoheptanedioate aldolase: ACN3XK_62305.
- Succinate semialdehyde => Succinate. Succinate semialdehyde + NAD+ + H2O <=> Succinate + NADH + H+ (R00713, EC 1.2.1.16). Catalysed by succinate-semialdehyde dehydrogenase / glutarate-semialdehyde dehydrogenase: ACN3XK_29075, ACN3XK_56505, ACN3XK_57085, ACN3XK_73210.
- Succinate semialdehyde => Succinate. Succinate semialdehyde + NADP+ + H2O <=> Succinate + NADPH + H+ (R00714, EC 1.2.1.16, 1.2.1.79). Catalysed by succinate-semialdehyde dehydrogenase / glutarate-semialdehyde dehydrogenase: ACN3XK_29075, ACN3XK_56505, ACN3XK_57085, ACN3XK_73210.
- Dopamine => 3,4-Dihydroxyphenylacetaldehyde. Dopamine + H2O + Oxygen <=> 3,4-Dihydroxyphenylacetaldehyde + Ammonia + Hydrogen peroxide (R04300, EC 1.4.3.4). Catalysed by monoamine oxidase: ACN3XK_01785, ACN3XK_38630, ACN3XK_40385.
- 3-Methoxytyramine => 3-Methoxy-4-hydroxyphenylacetaldehyde. 3-Methoxytyramine + H2O + Oxygen <=> 3-Methoxy-4-hydroxyphenylacetaldehyde + Hydrogen peroxide + Ammonia (R04890, EC 1.4.3.4). Catalysed by monoamine oxidase: ACN3XK_01785, ACN3XK_38630, ACN3XK_40385.
- L-Noradrenaline => 3,4-Dihydroxymandelaldehyde. L-Noradrenaline + H2O + Oxygen <=> 3,4-Dihydroxymandelaldehyde + Ammonia + Hydrogen peroxide (R02532, EC 1.4.3.4). Catalysed by monoamine oxidase: ACN3XK_01785, ACN3XK_38630, ACN3XK_40385.
- L-Normetanephrine => 3-Methoxy-4-hydroxyphenylglycolaldehyde. L-Normetanephrine + H2O + Oxygen <=> 3-Methoxy-4-hydroxyphenylglycolaldehyde + Ammonia + Hydrogen peroxide (R04893, EC 1.4.3.4). Catalysed by monoamine oxidase: ACN3XK_01785, ACN3XK_38630, ACN3XK_40385.
- L-Adrenaline => 3,4-Dihydroxymandelaldehyde. L-Adrenaline + H2O + Oxygen <=> 3,4-Dihydroxymandelaldehyde + Methylamine + Hydrogen peroxide (R02919, EC 1.4.3.4). Catalysed by monoamine oxidase: ACN3XK_01785, ACN3XK_38630, ACN3XK_40385.
- L-Metanephrine => 3-Methoxy-4-hydroxyphenylglycolaldehyde. L-Metanephrine + H2O + Oxygen <=> 3-Methoxy-4-hydroxyphenylglycolaldehyde + Hydrogen peroxide + Methylamine (R04894, EC 1.4.3.4). Catalysed by monoamine oxidase: ACN3XK_01785, ACN3XK_38630, ACN3XK_40385.
- 3,4-Dihydroxyphenylethyleneglycol <=> 3,4-Dihydroxymandelaldehyde. 3,4-Dihydroxyphenylethyleneglycol + NAD+ <=> 3,4-Dihydroxymandelaldehyde + NADH + H+ (R04880, EC 1.1.1.1). Catalysed by S-(hydroxymethyl)glutathione dehydrogenase / alcohol dehydrogenase: ACN3XK_39045, ACN3XK_40815; alcohol dehydrogenase, propanol-preferring: ACN3XK_28870, ACN3XK_69030.
